Pathway: Exopolysaccharide biosynthesis - Halobacterium litoreum
KEGG pathway hlu00543
Organism: Halobacterium litoreum (Prokaryotes > Archaea > Methanobacteriota > Halobacterium)
Derived from the reference map by orthology, which does not show that the pathway is active here.
Class: Metabolism > Glycan biosynthesis and metabolism

Extracellular polysaccharides or exopolysaccharides (EPS) are diverse macromolecules synthesized by microorganisms and secreted into the surrounding environment. Major parts of biofilms for bacterial communities are formed by exopolysaccharides, such as colonic acid, alginate, Psl polysaccharide, poly-N-acetyl-glucosamine and vibrio polysaccharide. Other examples of EPSs include amylovoran and stewartan in plant-pathogenic bacteria, as well as industrially used xanthan.

Genes
  cysE (LT972_04000): serine O-acetyltransferase [K00640; EC 2.3.1.30]
